Cellular respiration > oxidative phosphorylation > NADH dehydrogenase complex > non-core modules > alpha subcomplex > component NDUFA8
Acer truncatum, MapMan bin assignment (PLAZA 5.0)

Identifier: 2.4.1.4.1.7
Parent bin: Cellular respiration > oxidative phosphorylation > NADH dehydrogenase complex > non-core modules > alpha subcomplex

Genes assigned to this bin (1):
- Atru.chr4.2722
